Flp/Tad pili in Terribacillus goriensis MP602

Genome GCF_000725365.1 (Bacilli); 2 of 12 orthologous groups present.

- CpaF, Flp/Tad pilus assembly ATPase CpaF/TadA (COG4962): GZ22_RS17685 (WP_041592317.1, 397 aa)
- TadD, Flp/Tad pilus assembly pilotin TadD, contains TPR repeats (COG5010): GZ22_RS08020 (WP_038560886.1, 417 aa), GZ22_RS12330 (WP_038562983.1, 160 aa)
Not found in this genome: CpaA (COG4960), CpaB (COG3745), CpaC (COG4964), CpaE (COG4963), Flp (COG3847), RcpB (COG6008), TadB (COG4965), TadC (COG2064), TadE (COG4961), TadF (COG6007)
